# TLR5
Organism: Pan troglodytes

Ligands in cell-cell communication lists:
- ZG16B: listed by ConnectomeDB2025; inferred from the human pair; PMID 20802527